A KEGG organism pathway
Organism: Tenacibaculum tangerinum (Prokaryotes > Bacteria > Bacteroidota > Tenacibaculum)
Projected from a reference pathway through KEGG orthologs, so not all of it need apply to this organism.
Only part of this genome's gene assignments is listed here.

Reaction sequence 1 (genes listed for only part of it):
Step 1: L-Glutamate => L-Glutamyl-tRNA(Glu). tRNA(Glu) + L-Glutamate + ATP <=> L-Glutamyl-tRNA(Glu) + Diphosphate + AMP (R05578, EC 6.1.1.17). Catalysed by glutamyl-tRNA synthetase: gltX (P8625_10515).
Step 2: L-Glutamyl-tRNA(Glu) => (S)-4-Amino-5-oxopentanoate. L-Glutamyl-tRNA(Glu) + NADPH + H+ <=> (S)-4-Amino-5-oxopentanoate + tRNA(Glu) + NADP+ (R04109, EC 1.2.1.70). Catalysed by glutamyl-tRNA reductase: hemA (P8625_04495).
Step 3: (S)-4-Amino-5-oxopentanoate => 5-Aminolevulinate. 5-Aminolevulinate <=> (S)-4-Amino-5-oxopentanoate (R02272, EC 5.4.3.8). Catalysed by glutamate-1-semialdehyde 2,1-aminomutase: hemL (P8625_04470).
Step 4: 5-Aminolevulinate => Porphobilinogen. 2 5-Aminolevulinate <=> Porphobilinogen + 2 H2O (R00036, EC 4.2.1.24). Catalysed by porphobilinogen synthase: hemB (P8625_04475).
Step 5: Porphobilinogen => Hydroxymethylbilane. 4 Porphobilinogen + H2O <=> Hydroxymethylbilane + 4 Ammonia (R00084, EC 2.5.1.61). Catalysed by hydroxymethylbilane synthase: hemC (P8625_04490).
Step 6: Hydroxymethylbilane => Uroporphyrinogen III. Hydroxymethylbilane <=> Uroporphyrinogen III + H2O (R03165, EC 4.2.1.75). Catalysed by uroporphyrinogen-III synthase: P8625_12330.
Step 7: Uroporphyrinogen III => Coproporphyrinogen III. Uroporphyrinogen III <=> Coproporphyrinogen III + 4 CO2 (R03197, EC 4.1.1.37). Catalysed by uroporphyrinogen decarboxylase: hemE (P8625_04460).
Step 8: Coproporphyrinogen III => Protoporphyrinogen IX. Coproporphyrinogen III + Oxygen <=> Protoporphyrinogen IX + 2 CO2 + 2 H2O (R03220, EC 1.3.3.3). Catalysed by coproporphyrinogen III oxidase: hemF (P8625_04445). Alternatively: Coproporphyrinogen III + 2 S-Adenosyl-L-methionine <=> Protoporphyrinogen IX + 2 CO2 + 2 L-Methionine + 2 5'-Deoxyadenosine (R06895, EC 1.3.98.3). Catalysed by oxygen-independent coproporphyrinogen III oxidase: hemN (P8625_06645).
Step 9: Protoporphyrinogen IX => Protoporphyrin. Reaction R03222 or R09489 or R12605.
Step 10: Protoporphyrin => Heme. Protoporphyrin + Fe2+ <=> Heme + 2 H+ (R00310, EC 4.98.1.1). Catalysed by protoporphyrin/coproporphyrin ferrochelatase: hemH (P8625_04510).

Reaction sequence 2 (genes listed for only part of it):
Step 1: L-Glutamyl-tRNA(Glu) => (S)-4-Amino-5-oxopentanoate. Reaction R04109 (hemA), as in step 2 of reaction sequence 1.
Step 2: (S)-4-Amino-5-oxopentanoate => 5-Aminolevulinate. Reaction R02272 (hemL), as in step 3 of reaction sequence 1.
Step 3: 5-Aminolevulinate => Porphobilinogen. Reaction R00036 (hemB), as in step 4 of reaction sequence 1.
Step 4: Porphobilinogen => Hydroxymethylbilane. Reaction R00084 (hemC), as in step 5 of reaction sequence 1.
Step 5: Hydroxymethylbilane => Uroporphyrinogen III. Reaction R03165 (P8625_12330), as in step 6 of reaction sequence 1.
Step 6: Uroporphyrinogen III => Precorrin 2. 2 S-Adenosyl-L-methionine + Uroporphyrinogen III <=> 2 S-Adenosyl-L-homocysteine + Precorrin 2 (R03194, EC 2.1.1.107). Catalysed by uroporphyrin-III C-methyltransferase: cobA (P8625_00515).
Step 7: Precorrin 2 => Sirohydrochlorin. Precorrin 2 + NAD+ <=> Sirohydrochlorin + NADH + H+ (R03947, EC 1.3.1.76). Catalysed by precorrin-2 dehydrogenase: P8625_00520.
Step 8: Sirohydrochlorin => Siroheme. Reaction R02864.

Further reactions:
Cob(II)yrinate a,c diamide => Adenosyl cobyrinate a,c diamide. 2 ATP + 2 Cob(II)yrinate a,c diamide + [Reduced NADPH---hemoprotein reductase] <=> 2 Triphosphate + 2 Adenosyl cobyrinate a,c diamide + [Oxidized NADPH---hemoprotein reductase] (R12184, EC 2.5.1.17). Catalysed by cob(I)alamin adenosyltransferase: P8625_01055.
Coproporphyrin III => Fe-coproporphyrin III. Fe-coproporphyrin III + 2 H+ <=> Coproporphyrin III + Fe2+ (R11329, EC 4.99.1.9). Catalysed by protoporphyrin/coproporphyrin ferrochelatase: hemH.
Cob(I)yrinate a,c diamide => Adenosyl cobyrinate a,c diamide. Cob(I)yrinate a,c diamide + ATP <=> Adenosyl cobyrinate a,c diamide + Triphosphate (R05220, EC 2.5.1.17). Catalysed by cob(I)alamin adenosyltransferase: P8625_01055.
Uroporphyrinogen I => Coproporphyrinogen I. Uroporphyrinogen I <=> Coproporphyrinogen I + 4 CO2 (R04972, EC 4.1.1.37). Catalysed by uroporphyrinogen decarboxylase: hemE.
Heme => Heme O. Heme + H2O + trans,trans-Farnesyl diphosphate <=> Heme O + Diphosphate (R07411, EC 2.5.1.141). Catalysed by heme o synthase: cyoE (P8625_10225).
Heme O => Heme A. Heme O + H2O + 2 Acceptor <=> Heme A + 2 Reduced acceptor (R07412, EC 1.17.99.9). Catalysed by heme a synthase: P8625_10925.
Cob(I)alamin => Cobamide coenzyme. ATP + Cob(I)alamin <=> Triphosphate + Cobamide coenzyme (R01492, EC 2.5.1.17). Catalysed by cob(I)alamin adenosyltransferase: P8625_01055.
Cobinamide => Adenosyl cobinamide. ATP + Cobinamide <=> Triphosphate + Adenosyl cobinamide (R07268, EC 2.5.1.17). Catalysed by cob(I)alamin adenosyltransferase: P8625_01055.

This pathway is Porphyrin metabolism - Tenacibaculum tangerinum.
KEGG pathway ttg00860
Class: Metabolism > Metabolism of cofactors and vitamins

Porphyrins are a group of chemical compounds with the backbone ring structure consisting of four linked pyrrole units. Metal complexes of porphyrins, as well as those of corrinoids with the one-carbon shorter ring structure, play important biological roles. They include iron-containing heme, magnesium-containing chlorophyll, nickel-containing coenzyme F430 and cobalt-containing cobamide (such as vitamin B12 coenzyme) as shown in this map.

Modules complete in this genome:
Heme biosynthesis, plants and bacteria, glutamate => heme (M00121)
